# miR-505-3p.1 (seed GUCAACA)

Organism: Mus musculus
Source: TargetScanHuman 8.0
Method: default predictions from seed matches in 3' UTRs; a lower score predicts stronger repression; sites lie in this species' sequence aligned to the human 3' UTR, and genes are matched by the human symbol

Members: mmu-miR-505-3p.1 CGUCAACACUUGCUGGUUUUCU

Cumulative weighted context++ score -0.4 or lower (22):
- Adgre5 (adhesion G protein-coupled receptor E5)
- AL590483.1
- Arid4b (AT-rich interaction domain 4B)
- Atg12 (autophagy related 12)
- C2orf72
- Cacnb4 (calcium channel, voltage-dependent, beta 4 subunit)
- Ccdc178 (coiled coil domain containing 178)
- Cnih1 (cornichon family AMPA receptor auxiliary protein 1)
- Dhx15 (DEAH-box helicase 15)
- Eif2s2 (eukaryotic translation initiation factor 2 subunit 2 beta)
- Fmr1 (fragile X messenger ribonucleoprotein 1)
- Gabrg1 (gamma-aminobutyric acid type A receptor subunit gamma 1)
- Hnrnpm (heterogeneous nuclear ribonucleoprotein M)
- KIAA0408
- Mier1 (MEIR1 treanscription regulator)
- Mycn (Mycn proto-oncogene, bHLH transcription factor)
- Mzt1 (mitotic spindle organizing protein 1)
- Nck2 (non-catalytic region of tyrosine kinase adaptor protein 2)
- Pbx3 (pre B cell leukemia homeobox 3)
- Sap25 (Sin3A associated protein 25)
- TMEM133
- Xkrx (XK related, X-linked)

Score from -0.4 to -0.2 (51):
- Ankrd40 (ankyrin repeat domain 40)
- Bbx (bobby sox HMG box containing)
- Cep44 (centrosomal protein 44)
- Crim1 (cysteine rich transmembrane BMP regulator 1)
- Cyth1 (cytohesin 1)
- Enox2 (ecto-NOX disulfide-thiol exchanger 2)
- Epn2 (epsin 2)
- Fam117b (family with sequence similarity 117, member B)
- Fam124b (family with sequence similarity 124, member B)
- Fbxo45 (F-box protein 45)
- Flrt3 (fibronectin leucine rich transmembrane protein 3)
- Foxj3 (forkhead box J3)
- Fyttd1 (forty-two-three domain containing 1)
- Glyr1 (glyoxylate reductase 1 homolog (Arabidopsis))
- Hmg20a (high mobility group 20A)
- Hmgb1 (high mobility group box 1)
- Iqschfp (Iqcj and Schip1 fusion protein)
- Kcnip2 (Kv channel-interacting protein 2)
- Kit (Kit proto-oncogene receptor tyrosine kinase)
- Ldoc1 (regulator of NFKB signaling)
- Maged1 (MAGE family member D1)
- Maml3 (mastermind like transcriptional coactivator 3)
- Mdm4 (MDM4 regulator of p53)
- Mef2d (myocyte enhancer factor 2D)
- Meis1 (Meis homeobox 1)
- Mtcl3 (MTCL family member 3)
- Naa20 (N(alpha)-acetyltransferase 20, NatB catalytic subunit)
- Nhej1 (non-homologous end joining factor 1)
- Nkain2 (Na+/K+ transporting ATPase interacting 2)
- Nova1 (NOVA alternative splicing regulator 1)
- Nr6a1 (nuclear receptor subfamily 6, group A, member 1)
- Nsg2 (neuron specific gene family member 2)
- Pafah1b1 (platelet-activating factor acetylhydrolase, isoform 1b, subunit 1)
- Ppp1r21 (protein phosphatase 1, regulatory subunit 21)
- Rbms3 (RNA binding motif, single stranded interacting protein)
- Rfx4 (regulatory factor X, 4 (influences HLA class II expression))
- Rnf138 (ring finger protein 138)
- Ror1 (receptor tyrosine kinase-like orphan receptor 1)
- Schip1 (schwannomin interacting protein 1)
- Senp7 (SUMO1/sentrin specific peptidase 7)
- Slitrk4 (SLIT and NTRK-like family, member 4)
- Srsf11 (serine and arginine-rich splicing factor 11)
- Tbx5 (T-box 5)
- Tnfsf11 (tumor necrosis factor (ligand) superfamily, member 11)
- Ube2ql1 (ubiquitin-conjugating enzyme E2Q family-like 1)
- Upf3b (UPF3 regulator of nonsense transcripts homolog B (yeast))
- USP6
- Vgll3 (vestigial like family member 3)
- Wnt7b (WNT family member 7B)
- Ythdc1 (YTH domain containing 1)
- ZNF292

Score weaker than -0.2, or not scored (116):
- Abcb7 (ATP-binding cassette, sub-family B member 7)
- Abl2 (ABL proto-oncogene 2, non-receptor tyrosine kinase)
- Ankrd13c (ankyrin repeat domain 13c)
- Ano6 (anoctamin 6)
- Apbb2 (amyloid beta precursor protein binding family B member 2)
- Atp12a (ATPase, H+/K+ transporting, nongastric, alpha polypeptide)
- Atp6v1c1 (ATPase, H+ transporting, lysosomal V1 subunit C1)
- Azin1 (antizyme inhibitor 1)
- C11orf84
- C2orf68
- C3orf70
- Cadm1 (cell adhesion molecule 1)
- Canx (calnexin)
- Cbx5 (chromobox 5)
- Cbx6 (chromobox 6)
- Chd2 (chromodomain helicase DNA binding protein 2)
- Chsy3 (chondroitin sulfate synthase 3)
- Cpeb2 (cytoplasmic polyadenylation element binding protein 2)
- Crebrf (CREB3 regulatory factor)
- Csnk1a1 (casein kinase 1, alpha 1)
- Csnk1d (casein kinase 1, delta)
- Cyp46a1 (cytochrome P450, family 46, subfamily a, polypeptide 1)
- Dennd5b (DENN domain containing 5B)
- Dhdds (dehydrodolichyl diphosphate synthase)
- Dnajc5 (DnaJ heat shock protein family (Hsp40) member C5)
- Eif3a (eukaryotic translation initiation factor 3, subunit A)
- Epc1 (enhancer of polycomb homolog 1)
- Eps15 (EGFR pathway substrate 15)
- Fbxo32 (F-box protein 32)
- Fmn1 (formin 1)
- Fnip2 (folliculin interacting protein 2)
- Fstl4 (follistatin-like 4)
- Gde1 (glycerophosphodiester phosphodiesterase 1)
- Gemin8 (gem nuclear organelle associated protein 8)
- Gid4 (GID complex subunit 4, VID24 homolog)
- Glce (glucuronyl C5-epimerase)
- Gpatch2l (G patch domain containing 2 like)
- Gpc6 (glypican 6)
- H3f3b (H3.3 histone B)
- Hoxa1 (homeobox A1)
- Hoxd9 (homeobox D9)
- Hspa4l (heat shock protein 4 like)
- Hycc2 (hyccin PI4KA lipid kinase complex subunit 2)
- Il11 (interleukin 11)
- Il6st (interleukin 6 signal transducer)
- Ints6 (integrator complex subunit 6)
- KB-1507C5.2
- Kctd10 (potassium channel tetramerisation domain containing 10)
- KIAA1244
- KIAA2022
- Kif1c (kinesin family member 1C)
- Ldlrad2 (low density lipoprotein receptor class A domain containing 2)
- Lrp1b (low density lipoprotein-related protein 1B)
- Map3k3 (mitogen-activated protein kinase kinase kinase 3)
- Marchf5 (membrane associated ring-CH-type finger 5)
- Mmp16 (matrix metallopeptidase 16)
- Msantd4 (Myb/SANT-like DNA-binding domain containing 4 with coiled-coils)
- Myh10 (myosin, heavy polypeptide 10, non-muscle)
- Myo6 (myosin VI)
- Myt1l (myelin transcription factor 1-like)
- Ndc1 (NDC1 transmembrane nucleoporin)
- Negr1 (neuronal growth regulator 1)
- Nipal1 (NIPA-like domain containing 1)
- Nol7 (nucleolar protein 7)
- Nr4a3 (nuclear receptor subfamily 4, group A, member 3)
- Nrg2 (neuregulin 2)
- Nucks1 (nuclear casein kinase and cyclin-dependent kinase substrate 1)
- Nuggc (nuclear GTPase, germinal center associated)
- Opcml (opioid binding protein/cell adhesion molecule-like)
- Otud5 (OTU domain containing 5)
- Pbx2 (pre B cell leukemia homeobox 2)
- Pcdh7 (protocadherin 7)
- Pde12 (phosphodiesterase 12)
- Peak1 (pseudopodium-enriched atypical kinase 1)
- Phkg2 (phosphorylase kinase, gamma 2 (testis))
- Pim2 (Pim2, proto-oncogene, serine/threonine kinase)
- Plekha3 (pleckstrin homology domain containing A3)
- Plekhm3 (pleckstrin homology and RUN domain containing M3)
- Prpf40a (pre-mRNA processing factor 40A)
- Psmf1 (proteasome (prosome, macropain) inhibitor subunit 1)
- Rbm27 (RNA binding motif protein 27)
- Rftn2 (raftlin family member 2)
- Rnf115 (ring finger protein 115)
- Rprd2 (regulation of nuclear pre-mRNA domain containing 2)
- Runx2 (runt related transcription factor 2)
- Samd4 (sterile alpha motif domain containing 4)
- Samd8 (sterile alpha motif domain containing 8)
- Scn1a (sodium channel, voltage-gated, type I, alpha)
- Sim2 (single-minded family bHLH transcription factor 2)
- Sirt3 (sirtuin 3)
- Ski (ski proto-oncogene)
- SLC2A4RG
- Slc30a7 (solute carrier family 30 (zinc transporter), member 7)
- Slc8a3 (solute carrier family 8 (sodium/calcium exchanger), member 3)
- Son (Son DNA binding protein)
- Sord (sorbitol dehydrogenase)
- Sox6 (SRY (sex determining region Y)-box 6)
- Sp8 (trans-acting transcription factor 8)
- Spty2d1 (SPT2 chromatin protein domain containing 1)
- Syt2 (synaptotagmin II)
- Tenm4 (teneurin transmembrane protein 4)
- Tex261 (testis expressed gene 261)
- Thra (thyroid hormone receptor alpha)
- Tm9sf2 (transmembrane 9 superfamily member 2)
- Tmtc4 (transmembrane and tetratricopeptide repeat containing 4)
- Togaram1 (TOG array regulator of axonemal microtubules 1)
- Togaram2 (TOG array regulator of axonemal microtubules 2)
- Tshz3 (teashirt zinc finger family member 3)
- Ublcp1 (ubiquitin-like domain containing CTD phosphatase 1)
- Ubr2 (ubiquitin protein ligase E3 component n-recognin 2)
- Usp32 (ubiquitin specific peptidase 32)
- Usp47 (ubiquitin specific peptidase 47)
- Vapa (vesicle-associated membrane protein, associated protein A)
- Vmp1 (vacuole membrane protein 1)
- Zfp462 (zinc finger protein 462)
- Znrf3 (zinc and ring finger 3)
